Glycosylphosphatidylinositol-anchor biosynthesis in Streptomyces xinghaiensis

Class: Glycolipid biosynthesis. Proteins placed by automatic annotation (unreviewed entries).

Other members. Genes: SFRA_015500 (A0A3S5IL69)
